# Ribosome - Ensifer adhaerens OV14
KEGG pathway ead03010
Organism: Ensifer adhaerens OV14 (Prokaryotes > Bacteria > Alphaproteobacteria > Ensifer)
The steps and any description are KEGG's general ones. This genome's genes are matched to them by orthology.
Class: Genetic Information Processing > Translation

Genes:
OV14_1114: 30S ribosomal protein S1 [K02945]
OV14_2576: 30S ribosomal protein S2 [K02967]
rpsC (OV14_2418): 30S ribosomal protein S3 [K02982]
rpsD (OV14_2962): 30S ribosomal protein S4 [K02986]
rpsE (OV14_2429): ribosomal protein S5 [K02988]
OV14_2159: 30S ribosomal protein S6 [K02990]
rpsG (OV14_2408): 30S ribosomal protein S7 [K02992]
rpsH (OV14_2426): ribosomal protein S8 [K02994]
OV14_2282: ribosomal protein S9 [K02996]
rpsJ (OV14_2411): 30S ribosomal protein S10 [K02946]
OV14_2435: 30S ribosomal protein S11 [K02948]
rpsL (OV14_2407): 30S ribosomal protein S12 [K02950]
OV14_2434: 30S ribosomal protein S13 [K02952]
rpsN (OV14_2425): ribosomal protein S14 [K02954]
OV14_1093: 30S ribosomal protein S15 [K02956]
OV14_0732: 30S ribosomal protein S16 [K02959]
rpsQ (OV14_2421): 30S ribosomal protein S17 [K02961]
OV14_2158: 30S ribosomal protein S18 [K02963]
rpsS (OV14_2416): ribosomal protein S19 [K02965]
OV14_1278: 30S ribosomal protein S20 [K02968]
rpsU (OV14_0521): RpsU, 30S ribosomal protein S21 A [K02970]
OV14_0359: 30S ribosomal protein S21 B [K02970]
rplA (OV14_2401): 50S ribosomal protein L1 [K02863]
rplB (OV14_2415): 50S ribosomal protein L2 [K02886]
rplC (OV14_2412): 50S ribosomal protein L3 [K02906]
rplD (OV14_2413): 50S ribosomal protein L4 [K02926]
rplE (OV14_2424): 50S ribosomal protein L5 [K02931]
rplF (OV14_2427): 50S ribosomal protein L6 [K02933]
OV14_2403: ribosomal protein L7/L12 [K02935]
OV14_2156: 50S ribosomal protein L9 [K02939]
rplJ (OV14_2402): 50S ribosomal protein L10 [K02864]
rplK (OV14_2400): 50S ribosomal protein L11 [K02867]
rplM (OV14_2283): 50S ribosomal protein L13 [K02871]
rplN (OV14_2422): 50S ribosomal protein L14 [K02874]
rplO (OV14_2431): ribosomal protein L15 [K02876]
rplP (OV14_2419): 50S ribosomal protein L16 [K02878]
OV14_2437: ribosomal protein L17 [K02879]
rplR (OV14_2428): 50S ribosomal protein L18 [K02881]
OV14_0727: 50S ribosomal protein L19 [K02884]
OV14_1159: 50S ribosomal protein L20 [K02887]
OV14_0663: 50S ribosomal protein L21 [K02888]
rplV (OV14_2417): 50S ribosomal protein L22 [K02890]
rplW (OV14_2414): 50S ribosomal protein L23 [K02892]
rplX (OV14_2423): 50S ribosomal protein L24 [K02895]
rplY (OV14_3811): 50S ribosomal protein L25 [K02897]
OV14_0664: 50S ribosomal protein L27 [K02899]
OV14_0130: 50S ribosomal protein L28 [K02902]
rpmC (OV14_2420): 50S ribosomal protein L29 [K02904]
OV14_0265: putative 50S ribosomal protein L31 [K02909]
OV14_2347: 50S ribosomal protein L33 [K02913]
OV14_1158: 50S ribosomal protein L35 [K02916]
OV14_0280: 50S ribosomal protein L36 [K02919]
OV14_0497: 16S ribosomal RNA [K01977]
OV14_b0005: 16S ribosomal RNA [K01977]
OV14_a1920: 16S ribosomal RNA [K01977]
OV14_0956: 16S ribosomal RNA [K01977]
OV14_4111: 16S ribosomal RNA [K01977]
OV14_0494: 23S ribosomal RNA [K01980]
OV14_a1923: 23S ribosomal RNA [K01980]
OV14_b0002: 23S ribosomal RNA [K01980]
OV14_0959: 23S ribosomal RNA [K01980]
OV14_4108: 23S ribosomal RNA [K01980]
OV14_0493: 5S ribosomal RNA [K01985]
OV14_b0001: 5S ribosomal RNA [K01985]
OV14_4107: 5S ribosomal RNA [K01985]
OV14_0960: 5S ribosomal RNA [K01985]
OV14_a1924: 5S ribosomal RNA [K01985]
